GMP biosynthesis in Neisseria iguanae

Class: Purine metabolism. Proteins placed by automatic annotation (unreviewed entries).

Sub-pathway: GMP from XMP (L-Gln route)
Step 1 of 1: GMP synthase (glutamine-hydrolyzing) (EC 6.3.5.2). Genes: guaA (C7N83_09150, A0A2P7TZ20)
  XMP + L-glutamine + ATP + H2O = GMP + L-glutamate + AMP + diphosphate + 2 H(+) [RHEA:11680]
